# Cellular respiration > oxidative phosphorylation > NADH dehydrogenase complex > module N (electron input) > component NQO3

Organism: Oryza sativa Kitaake
Source: MapMan bin assignment (PLAZA 5.0)

Genes assigned to this bin (1):
- OsKitaake03g313600

Identifier: 2.4.1.1.3
Parent bin: Cellular respiration > oxidative phosphorylation > NADH dehydrogenase complex > module N (electron input)
